Ethanolamine degradation in Trinickia symbiotica

Class: Amine and polyamine degradation. Proteins placed by automatic annotation (unreviewed entries).

Member: ethanolamine ammonia-lyase (EC 4.3.1.7). Genes: eutC (C0Z20_03985, A0A2N7X8P3), eutB (C0Z20_03990, A0A2N7X8V2)
  ethanolamine = acetaldehyde + NH4(+) [RHEA:15313]
